A KEGG organism pathway
Organism: Kosakonia cowanii (Prokaryotes > Bacteria > Enterobacteria > Kosakonia)
Projected from a reference pathway through KEGG orthologs, so not all of it need apply to this organism.

Genes:
* BWI95_09900: protein translocase subunit SecY [K03076]
* BWI95_00785: protein translocase subunit SecE [K03073]
* BWI95_07275: preprotein translocase subunit SecG [K03075]
* BWI95_10845: protein-export membrane protein SecD [K03072]
* BWI95_10850: protein-export membrane protein SecF [K03074]
* BWI95_10840: preprotein translocase subunit YajC [K03210]
* BWI95_07950: membrane protein insertase YidC [K03217]
* BWI95_01810: preprotein translocase subunit SecA [K03070; EC 7.4.2.8]
* BWI95_08520: protein-export chaperone SecB [K03071]
* BWI95_01815: SecA regulator SecM [K13301]
* BWI95_04520: signal recognition particle protein [K03106; EC 3.6.5.4]
* ffs (BWI95_11200): signal recognition particle sRNA small type [K01983]
* BWI95_09255: signal recognition particle-docking protein FtsY [K03110]
* BWI95_22640: Sec-independent protein translocase TatA [K03116]
* BWI95_22635: sec-independent translocase [K03117]
* BWI95_22630: twin arginine-targeting protein translocase TatC [K03118]
* tatE (BWI95_12045): Sec-independent protein translocase TatE [K03425]
* BWI95_00530: S26 family signal peptidase [K03100; EC 3.4.21.89]
* BWI95_02110: signal peptidase II [K03101; EC 3.4.23.36]

The pathway described above: Protein export - Kosakonia cowanii
KEGG pathway kco03060
Class: Genetic Information Processing > Folding, sorting and degradation
